Organism: Maricaulis salignorans. Proteins placed by automatic annotation (unreviewed entries).

Member: acyl phosphate:glycerol-3-phosphate acyltransferase (EC 2.3.1.275). Genes: plsY (SAMN04488568_12141, A0A1G9VXL9)
  an acyl phosphate + sn-glycerol 3-phosphate = a 1-acyl-sn-glycero-3-phosphate + phosphate [RHEA:34075]
Member: phosphate acyltransferase (EC 2.3.1.274). Genes: plsX (SAMN04488568_103158, A0A1G9PA14)
  a fatty acyl-[ACP] + phosphate = an acyl phosphate + holo-[ACP] [RHEA:42292]

Pathway: phospholipid metabolism (lipid metabolism) in Maricaulis salignorans.
